Thyroid hormone biosynthesis in Scyliorhinus torazame

Class: Hormone biosynthesis. Proteins placed by automatic annotation (unreviewed entries).

Member: NAD(P)H oxidase (H2O2-forming) (EC 1.6.3.1). Genes: scyTo_0011564 (A0A401NQC6), scyTo_0011659 (A0A401NS87)
  NADPH + O2 + H(+) = H2O2 + NADP(+) [RHEA:11260]
  NADH + O2 + H(+) = H2O2 + NAD(+) [RHEA:11264]
